L-lysine degradation via saccharopine pathway in Bucorvus abyssinicus

Class: Amino-acid degradation. Proteins placed by automatic annotation (unreviewed entries).

Sub-pathway: glutaryl-CoA from L-lysine
Step 1 of 6: saccharopine dehydrogenase (NAD(+), L-glutamate-forming) (EC 1.5.1.9); saccharopine dehydrogenase (NADP(+), L-lysine-forming) (EC 1.5.1.8). Genes: Aass (BUCABY_R14140, A0A7K4Z087)
  L-saccharopine + NAD(+) + H2O = (S)-2-amino-6-oxohexanoate + L-glutamate + NADH + H(+) [RHEA:24520]
  L-saccharopine + NADP(+) + H2O = L-lysine + 2-oxoglutarate + NADPH + H(+) [RHEA:19373]

Not placed at a step:
Other members. Genes: Dlst (BUCABY_R07115, A0A7K4YSL3)
